Protein glycosylation in Pycnococcus provasolii

Class: Protein modification. Proteins placed by automatic annotation (unreviewed entries).

Member: UDP-N-acetylglucosamine--dolichyl-phosphate N-acetylglucosaminephosphotransferase (EC 2.7.8.15). Genes: PPROV_000836400 (A0A830HXJ5)
  a di-trans,poly-cis-dolichyl phosphate + UDP-N-acetyl-alpha-D-glucosamine = an N-acetyl-alpha-D-glucosaminyl-diphospho-di-trans,poly-cis-dolichol + UMP [RHEA:13289]
Member: dolichyl-phosphate beta-D-mannosyltransferase (EC 2.4.1.83). Genes: PPROV_000016800 (A0A830H4F7)
  a di-trans,poly-cis-dolichyl phosphate + GDP-alpha-D-mannose = a di-trans,poly-cis-dolichyl beta-D-mannosyl phosphate + GDP [RHEA:21184]
Member: dolichyl-diphosphooligosaccharide--protein glycotransferase (EC 2.4.99.18). Genes: PPROV_000988800 (A0A830HW33)
  a di-trans,poly-cis-dolichyl diphosphooligosaccharide + L-asparaginyl-[protein] = N(4)-(oligosaccharide-(1->4)-N-acetyl-beta-D-glucosaminyl-(1->4)-N-acetyl-beta-D-glucosaminyl)-L-asparaginyl-[protein] + a di-trans,poly-cis-dolichyl diphosphate + H(+) [RHEA:22980]
Member: GDP-Man:Man1GlcNAc2-PP-dolichol alpha-1,3-mannosyltransferase (EC 2.4.1.132); GDP-Man:Man2GlcNAc2-PP-dolichol alpha-1,6-mannosyltransferase (EC 2.4.1.257). Genes: PPROV_000520800 (A0A830HIP6)
  a beta-D-Man-(1->4)-beta-D-GlcNAc-(1->4)-alpha-D-GlcNAc-diphospho-di-trans,poly-cis-dolichol + GDP-alpha-D-mannose = an alpha-D-Man-(1->3)-beta-D-Man-(1->4)-beta-D-GlcNAc-(1->4)-alpha-D-GlcNAc-diphospho-di-trans,poly-cis-dolichol + GDP + H(+) [RHEA:29515]
  an alpha-D-Man-(1->3)-beta-D-Man-(1->4)-beta-D-GlcNAc-(1->4)-alpha-D-GlcNAc-diphospho-di-trans,poly-cis-dolichol + GDP-alpha-D-mannose = an alpha-D-Man-(1->3)-[alpha-D-Man-(1->6)]-beta-D-Man-(1->4)-beta-D-GlcNAc-(1->4)-alpha-D-GlcNAc-diphospho-di-trans,poly-cis-dolichol + GDP + H(+) [RHEA:29519]
Member: dolichyl-P-Man:Man7GlcNAc2-PP-dolichol alpha-1,6-mannosyltransferase (EC 2.4.1.260). Genes: PPROV_000339200 (A0A830HD16)
  an alpha-D-Man-(1->2)-alpha-D-Man-(1->2)-alpha-D-Man-(1->3)-[alpha-D-Man-(1->2)-alpha-D-Man-(1->3)-alpha-D-Man-(1->6)]-beta-D-Man-(1->4)-beta-D-GlcNAc-(1->4)-alpha-D-GlcNAc-diphospho-di-trans,poly-cis-dolichol + a di-trans,poly-cis-dolichyl beta-D-mannosyl phosphate = an alpha-D-Man-(1->2)-alpha-D-Man-(1->2)-alpha-D-Man-(1->3)-[alpha-D-Man-(1->2)-alpha-D-Man-(1->3)-[alpha-D-Man-(1->6)]-alpha-D-Man-(1->6)]-beta-D-Man-(1->4)-beta-D-GlcNAc-(1->4)-alpha-D-GlcNAc-diphospho-di-trans,poly-cis-dolichol + a di-trans,poly-cis-dolichyl phosphate + H(+) [RHEA:29535]
Other members. Genes: PPROV_000388800 (A0A830HCP4), PPROV_000397700 (A0A830HDX0), PPROV_000452700 (A0A830HG47), PPROV_000359300 (A0A830HGS5), PPROV_000499000 (A0A830HI45), PPROV_000709500 (A0A830HLT0), PPROV_000643700 (A0A830HM58), PPROV_000852800 (A0A830HSZ9), PPROV_000765800 (A0A830HTV2), PPROV_000949900 (A0A830HUZ8), PPROV_000755600 (A0A830HV97), PPROV_001033600 (A0A830HXB9), PPROV_000882400 (A0A830HXC0), PPROV_000948100 (A0A830HY70)
